# D-Amino acid metabolism - Cytobacillus pseudoceanisediminis
KEGG pathway cpss00470
Organism: Cytobacillus pseudoceanisediminis (Prokaryotes > Bacteria > Bacilli > Cytobacillus)
Genes are placed on KEGG's reference pathway by orthology. The organism may not use every step.
Only part of this genome's gene assignments is listed here.
Class: Metabolism > Metabolism of other amino acids

[Reactions]
- D-Ornithine <=> 5-Amino-2-oxopentanoic acid. D-Ornithine + 2-Oxo acid <=> 5-Amino-2-oxopentanoic acid + D-Amino acid (R02459, EC 2.6.1.21). Catalysed by D-alanine transaminase: dat (M5V91_26725).
- D-Arginine <=> 5-Guanidino-2-oxopentanoate. D-Arginine + 2-Oxo acid <=> 5-Guanidino-2-oxopentanoate + D-Amino acid (R02924, EC 2.6.1.21). Catalysed by D-alanine transaminase: dat.
- L-Alanine <=> D-Alanine (R00401, EC 5.1.1.1). Catalysed by alanine racemase: alr (M5V91_20830).
- D-Alanine <=> Pyruvate. D-Alanine + 2-Oxoglutarate <=> Pyruvate + D-Glutamate (R01148, EC 2.6.1.21). Catalysed by D-alanine transaminase: dat.
- D-Alanine => D-Alanyl-D-alanine. ATP + 2 D-Alanine <=> ADP + Orthophosphate + D-Alanyl-D-alanine (R01150, EC 6.3.2.4). Catalysed by D-alanine-D-alanine ligase: M5V91_20880.
- D-Alanine <=> Pyruvate. D-Amino acid + Pyruvate <=> 2-Oxo acid + D-Alanine (R01344, EC 2.6.1.21). Catalysed by D-alanine transaminase: dat.
- D-Glutamine => D-Glutamate. D-Glutamine + H2O <=> D-Glutamate + Ammonia (R01579, EC 3.5.1.2). Catalysed by phosphoribosylformylglycinamidine synthase subunit PurQ / glutaminase: purQ (M5V91_20360).
- D-Glutamate => UDP-N-acetylmuramoyl-L-alanyl-D-glutamate. ATP + UDP-N-acetylmuramoyl-L-alanine + D-Glutamate <=> ADP + Orthophosphate + UDP-N-acetylmuramoyl-L-alanyl-D-glutamate (R02783, EC 6.3.2.9). Catalysed by UDP-N-acetylmuramoylalanine--D-glutamate ligase: murD (M5V91_12360).
- N-Acetyl-D-glutamate <=> N-Acetyl-L-glutamate (R13097, EC 5.1.1.25). Catalysed by L-Ala-D/L-Glu epimerase / N-acetyl-D-glutamate racemase: M5V91_21050.
- L-Glutamate <=> D-Glutamate (R00260, EC 5.1.1.3). Catalysed by glutamate racemase: racE (M5V91_27440).
- D-Phenylalanine <=> Phenylpyruvate. D-Phenylalanine + 2-Oxoglutarate <=> Phenylpyruvate + D-Glutamate (R01582, EC 2.6.1.21). Catalysed by D-alanine transaminase: dat.
- L-Proline <=> D-Proline (R01255, EC 5.1.1.4). Catalysed by proline racemase: M5V91_25040.
- LL-2,6-Diaminoheptanedioate <=> meso-2,6-Diaminoheptanedioate (R02735, EC 5.1.1.7). Catalysed by diaminopimelate epimerase: dapF (M5V91_02605).
- meso-2,6-Diaminoheptanedioate => L-Lysine. meso-2,6-Diaminoheptanedioate <=> L-Lysine + CO2 (R00451, EC 4.1.1.20). Catalysed by diaminopimelate decarboxylase: lysA (M5V91_01150).
- D-Lysine => 6-Amino-2-oxohexanoate. D-Lysine + 2-Oxo acid <=> 6-Amino-2-oxohexanoate + D-Amino acid (R02851, EC 2.6.1.21). Catalysed by D-alanine transaminase: dat.
